L-methionine biosynthesis via de novo pathway in [Clostridium] methylpentosum DSM 5476

Class: Amino-acid biosynthesis. Proteins placed by automatic annotation (unreviewed entries).

Sub-pathway: L-homoserine from L-aspartate
Step 1 of 3: aspartate kinase (EC 2.7.2.4). Genes: CLOSTMETH_02393 (C0EEV4)
  L-aspartate + ATP = 4-phospho-L-aspartate + ADP [RHEA:23776]
Step 3 of 3: homoserine dehydrogenase (EC 1.1.1.3). Genes: CLOSTMETH_02391 (C0EEV2)
  L-homoserine + NADP(+) = L-aspartate 4-semialdehyde + NADPH + H(+) [RHEA:15761]

Sub-pathway: L-methionine from L-homocysteine (MetH route)
Step 1 of 1: methionine synthase (EC 2.1.1.13). Genes: CLOSTMETH_01558 (C0ECI7)
  (6S)-5-methyl-5,6,7,8-tetrahydrofolate + L-homocysteine = (6S)-5,6,7,8-tetrahydrofolate + L-methionine [RHEA:11172]

Sub-pathway: O-acetyl-L-homoserine from L-homoserine
Step 1 of 1: homoserine O-acetyltransferase (EC 2.3.1.31). Genes: metA (CLOSTMETH_01274, C0EBQ6)
  L-homoserine + acetyl-CoA = O-acetyl-L-homoserine + CoA [RHEA:13701]
